# Coenzyme metabolism > tetrahydrofolate metabolism > tetrahydrofolate (THF) interconversions

Organism: Miscanthus sinensis
Source: MapMan bin assignment (PLAZA 5.0)

Coenzyme metabolism > tetrahydrofolate metabolism > tetrahydrofolate (THF) interconversions > 10-formyl-THF synthetase (2):
Misin03G204500, Misin04G203800

Coenzyme metabolism > tetrahydrofolate metabolism > tetrahydrofolate (THF) interconversions > bifunctional 5,10-methylene-THF dehydrogenase and 5,10-methenyl-THF cyclohydrolase (8):
- Misin17G044600
- Misin04G161900
- Misin16G034600
- Misin07G019500
- Misin03G143100
- Misin16G034500
- Misin17G044500
- Misin08G013500

Coenzyme metabolism > tetrahydrofolate metabolism > tetrahydrofolate (THF) interconversions > 5,10-methenyl-THF synthetase (2):
- Misin14G051600
- Misin15G072300

Coenzyme metabolism > tetrahydrofolate metabolism > tetrahydrofolate (THF) interconversions > 5,10-methylene-THF reductase (2):
- Misin01G032000
- Misin02G018500

Coenzyme metabolism > tetrahydrofolate metabolism > tetrahydrofolate (THF) interconversions > 5-formyl-THF cycloligase (2):
Misin04G333700 Misin03G313000

Identifier: 7.5.7
Parent bin: Coenzyme metabolism > tetrahydrofolate metabolism
Child terms with annotated genes: Coenzyme metabolism > tetrahydrofolate metabolism > tetrahydrofolate (THF) interconversions > 10-formyl-THF synthetase (2); Coenzyme metabolism > tetrahydrofolate metabolism > tetrahydrofolate (THF) interconversions > bifunctional 5,10-methylene-THF dehydrogenase and 5,10-methenyl-THF cyclohydrolase (8); Coenzyme metabolism > tetrahydrofolate metabolism > tetrahydrofolate (THF) interconversions > 5,10-methenyl-THF synthetase (2); Coenzyme metabolism > tetrahydrofolate metabolism > tetrahydrofolate (THF) interconversions > 5,10-methylene-THF reductase (2); Coenzyme metabolism > tetrahydrofolate metabolism > tetrahydrofolate (THF) interconversions > 5-formyl-THF cycloligase (2)
